NAD(+) biosynthesis in Rhizoctonia solani 123E

Class: Cofactor biosynthesis. Proteins placed by automatic annotation (unreviewed entries).

Sub-pathway: NAD(+) from nicotinamide D-ribonucleotide
Step 1 of 1: nicotinamide-nucleotide adenylyltransferase (EC 2.7.7.1). Genes: V565_014820 (A0A074SCQ7)
  beta-nicotinamide D-ribonucleotide + ATP + H(+) = diphosphate + NAD(+) [RHEA:21360]

Sub-pathway: nicotinate D-ribonucleotide from nicotinate
Step 1 of 1: nicotinate phosphoribosyltransferase (EC 6.3.4.21). Genes: V565_047900 (A0A074S633)
  5-phospho-alpha-D-ribose 1-diphosphate + nicotinate + ATP + H2O = nicotinate beta-D-ribonucleotide + ADP + phosphate + diphosphate [RHEA:36163]

Sub-pathway: quinolinate from L-kynurenine
Step 1 of 3: kynurenine 3-monooxygenase (EC 1.14.13.9). Genes: BNA4 (V565_073580, A0A074RUL5)
  L-kynurenine + NADPH + O2 + H(+) = 3-hydroxy-L-kynurenine + NADP(+) + H2O [RHEA:20545]
Step 3 of 3: 3-hydroxyanthranilate 3,4-dioxygenase (EC 1.13.11.6). Genes: BNA1 (V565_082610, A0A074RT83)
  3-hydroxyanthranilate + O2 = (2Z,4Z)-2-amino-3-carboxymuconate 6-semialdehyde [RHEA:17953]

Sub-pathway: nicotinate D-ribonucleotide from quinolinate
Step 1 of 1: nicotinate-nucleotide diphosphorylase (carboxylating) (EC 2.4.2.19). Genes: V565_183440 (A0A074RQ31)
  nicotinate beta-D-ribonucleotide + CO2 + diphosphate = quinolinate + 5-phospho-alpha-D-ribose 1-diphosphate + 2 H(+) [RHEA:12733]

Sub-pathway: deamido-NAD(+) from nicotinate D-ribonucleotide
Step 1 of 1: nicotinate-nucleotide adenylyltransferase (EC 2.7.7.18); nicotinamide-nucleotide adenylyltransferase (EC 2.7.7.1). Genes: V565_065970 (A0A074RVR0)
  nicotinate beta-D-ribonucleotide + ATP + H(+) = deamido-NAD(+) + diphosphate [RHEA:22860]
  beta-nicotinamide D-ribonucleotide + ATP + H(+) = diphosphate + NAD(+) [RHEA:21360]

Sub-pathway: NAD(+) from deamido-NAD(+) (L-Gln route)
Step 1 of 1: NAD(+) synthase (glutamine-hydrolyzing) (EC 6.3.5.1). Genes: V565_012880 (A0A074S5X9)
  deamido-NAD(+) + L-glutamine + ATP + H2O = L-glutamate + AMP + diphosphate + NAD(+) + H(+) [RHEA:24384]

Not placed at a step:
Other members. Genes: V565_029790 (A0A074SUE3)
